AMP biosynthesis via salvage pathway in Flavobacterium dankookense

Class: Purine metabolism. Proteins placed by automatic annotation (unreviewed entries).

Sub-pathway: AMP from ADP
Step 1 of 1: adenylate kinase (EC 2.7.4.3). Genes: adk (BC748_2642, A0A4R6Q6Y8)
  AMP + ATP = 2 ADP [RHEA:12973]
